One subsystem of Gemmobacter-aquarius (paromita98/RECONSTRUCTION-OF-GENOME-SCALE-METABOLIC-MODEL), a genome-scale metabolic model of Paragemmobacter aquarius: 8 reactions and 1 gene.

1. L-phenylalanine ammonia-lyase (trans-cinnamate-forming), EC 4.3.1.23, 4.3.1.25
   L-Phenylalanine => NH3 + (E)-Cinnamate  (cytosol)
   Genes: NZ_CP028918_1_2036855_2038330
   KEGG R00697; MetaNetX MNXR106649

2. trans-Cinnamate:CoA ligase (AMP-forming), EC 6.2.1.12
   ATP + CoA + (E)-Cinnamate => PPi + H+ + AMP + Cinnamoyl-CoA  (cytosol)
   KEGG R02255; MetaNetX MNXR107411

3. L-tyrosine ammonia-lyase (trans-p-hydroxycinnamate-forming), EC 4.3.1.23, 4.3.1.25
   L-Tyrosine => NH3 + 4-Coumarate  (cytosol)
   Genes: NZ_CP028918_1_2036855_2038330
   KEGG R00737; MetaNetX MNXR106661

4. 4-Coumarate:CoA ligase (AMP-forming), EC 6.2.1.12
   ATP + CoA + 4-Coumarate => PPi + H+ + AMP + 4-Coumaroyl-CoA  (cytosol)
   KEGG R01616; MetaNetX MNXR94998

5. Caffeate:CoA ligase (AMP-forming), EC 6.2.1.12
   ATP + CoA + Caffeate => PPi + H+ + AMP + Caffeoyl-CoA  (cytosol)
   KEGG R01943; MetaNetX MNXR96446

6. Ferulate:CoA ligase (AMP-forming), EC 6.2.1.34
   ATP + CoA + Ferulate => PPi + H+ + AMP + Feruloyl-CoA  (cytosol)
   KEGG R02194; MetaNetX MNXR99582

7. Sinapate:CoA ligase (AMP-forming), EC 6.2.1.12
   ATP + CoA + Sinapate => PPi + H+ + AMP + Sinapoyl-CoA  (cytosol)
   KEGG R02221; MetaNetX MNXR107386

8. 4-coumarate:CoA ligase (AMP-forming), EC 6.2.1.12
   ATP + CoA + 5-Hydroxyferulate => PPi + AMP + 5-Hydroxyferuloyl-CoA  (cytosol)
   KEGG R06583; MetaNetX MNXR110369

Subsystem: coumarins biosynthesis (engineered)